Protoporphyrin-IX biosynthesis in Jezberella montanilacus

Class: Porphyrin-containing compound metabolism. Proteins placed by automatic annotation (unreviewed entries).

Sub-pathway: 5-aminolevulinate from L-glutamyl-tRNA(Glu)
Step 1 of 2: glutamyl-tRNA reductase (EC 1.2.1.70). Genes: hemA (BCM14_2470, A0A2T0XCS5)
  (S)-4-amino-5-oxopentanoate + tRNA(Glu) + NADP(+) = L-glutamyl-tRNA(Glu) + NADPH + H(+) [RHEA:12344]
Step 2 of 2: glutamate-1-semialdehyde 2,1-aminomutase (EC 5.4.3.8). Genes: hemL (BCM14_2534, A0A2T0XCW5)
  (S)-4-amino-5-oxopentanoate = 5-aminolevulinate [RHEA:14265]

Sub-pathway: coproporphyrinogen-III from 5-aminolevulinate
Step 1 of 4: porphobilinogen synthase (EC 4.2.1.24). Genes: BCM14_1379 (A0A2T0XHY1)
  2 5-aminolevulinate = porphobilinogen + 2 H2O + H(+) [RHEA:24064]
Step 2 of 4: hydroxymethylbilane synthase (EC 2.5.1.61). Genes: hemC (BCM14_0672, A0A2T0XJU7)
  4 porphobilinogen + H2O = hydroxymethylbilane + 4 NH4(+) [RHEA:13185]
Step 4 of 4: uroporphyrinogen decarboxylase (EC 4.1.1.37). Genes: hemE (BCM14_2488, A0A2T0XCR2)
  uroporphyrinogen III + 4 H(+) = coproporphyrinogen III + 4 CO2 [RHEA:19865]

Sub-pathway: protoporphyrinogen-IX from coproporphyrinogen-III (O2 route)
Step 1 of 1: coproporphyrinogen oxidase (EC 1.3.3.3). Genes: hemF (BCM14_0262, A0A2T0XNJ1)
  coproporphyrinogen III + O2 + 2 H(+) = protoporphyrinogen IX + 2 CO2 + 2 H2O [RHEA:18257]

Sub-pathway: protoporphyrin-IX from protoporphyrinogen-IX
Step 1 of 1. Genes: BCM14_1940 (A0A2T0XF20)
  protoporphyrinogen IX + 3 A = protoporphyrin IX + 3 AH2 [RHEA:62000]
